A KEGG organism pathway
Organism: Rhododendron vialii (Eukaryotes > Plants > Eudicots > Heath family)
Projected from a reference pathway through KEGG orthologs, so not all of it need apply to this organism.

[Genes]
* 131301261: chlorophyll a-b binding protein 6, chloroplastic [K08907]
* 131310048: chlorophyll a-b binding protein, chloroplastic isoform X1 [K08908]
* 131326986: photosystem I chlorophyll a/b-binding protein 6, chloroplastic [K08908]
* 131323467: chlorophyll a-b binding protein 8, chloroplastic [K08909]
* 131311589: chlorophyll a-b binding protein 4, chloroplastic isoform X1 [K08910]
* 131331198: photosystem I chlorophyll a/b-binding protein 5, chloroplastic [K08911]
* 131312405: chlorophyll a-b binding protein of LHCII type 1-like [K08912]
* 131312406: chlorophyll a-b binding protein of LHCII type 1-like [K08912]
* 131312408: chlorophyll a-b binding protein of LHCII type 1 [K08912]
* 131312409: chlorophyll a-b binding protein of LHCII type 1-like [K08912]
* 131312410: chlorophyll a-b binding protein 7, chloroplastic [K08912]
* 131322888: chlorophyll a-b binding protein 5, chloroplastic [K08913]
* 131323305: chlorophyll a-b binding protein 13, chloroplastic [K08914]
* 131325978: chlorophyll a-b binding protein CP29.2, chloroplastic-like [K08915]
* 131311178: chlorophyll a-b binding protein CP26, chloroplastic [K08916]
* 131308880: chlorophyll a-b binding protein CP24 10A, chloroplastic [K08917]
* 131330772: chlorophyll a-b binding protein 7, chloroplastic [K14172]

This pathway is Photosynthesis - antenna proteins - Rhododendron vialii.
KEGG pathway rvl00196
Class: Metabolism > Energy metabolism
